SERPINA1
Organism: Equus caballus

Receptors in cell-cell communication lists:
1. LRP1: listed by ConnectomeDB2025; inferred from the human pair; PMID 8626456